Purine metabolism - Flavisolibacter ginsenosidimutans
KEGG pathway fgg00230
Organism: Flavisolibacter ginsenosidimutans (Prokaryotes > Bacteria > Bacteroidota > Flavisolibacter)
Derived from the reference map by orthology, which does not show that the pathway is active here.
Class: Metabolism > Nucleotide metabolism

De novo purine biosynthesis, PRPP + glutamine => IMP (module M00048, complete in this genome):
Step 1: 5-Phospho-alpha-D-ribose 1-diphosphate + L-Glutamine => 5-Phosphoribosylamine. 5-Phosphoribosylamine + Diphosphate + L-Glutamate <=> L-Glutamine + 5-Phospho-alpha-D-ribose 1-diphosphate + H2O (R01072, EC 2.4.2.14). Catalysed by amidophosphoribosyltransferase: FSB75_17590.
Step 2: 5-Phosphoribosylamine => 5'-Phosphoribosylglycinamide. ATP + 5-Phosphoribosylamine + Glycine <=> ADP + Orthophosphate + 5'-Phosphoribosylglycinamide (R04144, EC 6.3.4.13). Catalysed by phosphoribosylamine---glycine ligase: purD (FSB75_17175).
Step 3: 5'-Phosphoribosylglycinamide => 5'-Phosphoribosyl-N-formylglycinamide. 10-Formyltetrahydrofolate + 5'-Phosphoribosylglycinamide <=> Tetrahydrofolate + 5'-Phosphoribosyl-N-formylglycinamide (R04325, EC 2.1.2.2). Catalysed by phosphoribosylglycinamide formyltransferase 1: FSB75_16135.
Step 4: 5'-Phosphoribosyl-N-formylglycinamide => 2-(Formamido)-N1-(5'-phosphoribosyl)acetamidine. ATP + 5'-Phosphoribosyl-N-formylglycinamide + L-Glutamine + H2O <=> ADP + Orthophosphate + 2-(Formamido)-N1-(5'-phosphoribosyl)acetamidine + L-Glutamate (R04463, EC 6.3.5.3). Catalysed by phosphoribosylformylglycinamidine synthase subunit PurS: purS (FSB75_08965); phosphoribosylformylglycinamidine synthase subunit PurQ / glutaminase: purQ (FSB75_07890); phosphoribosylformylglycinamidine synthase subunit PurL: purL (FSB75_21400).
Step 5: 2-(Formamido)-N1-(5'-phosphoribosyl)acetamidine => Aminoimidazole ribotide. ATP + 2-(Formamido)-N1-(5'-phosphoribosyl)acetamidine <=> ADP + Orthophosphate + Aminoimidazole ribotide (R04208, EC 6.3.3.1). Catalysed by phosphoribosylformylglycinamidine cyclo-ligase: FSB75_06730.
Step 6: Aminoimidazole ribotide => 5-Carboxyamino-1-(5-phospho-D-ribosyl)imidazole. ATP + Aminoimidazole ribotide + HCO3- <=> ADP + Orthophosphate + 5-Carboxyamino-1-(5-phospho-D-ribosyl)imidazole (R07404, EC 6.3.4.18). Catalysed by 5-(carboxyamino)imidazole ribonucleotide synthase: FSB75_01125.
Step 7: 5-Carboxyamino-1-(5-phospho-D-ribosyl)imidazole <=> 1-(5-Phospho-D-ribosyl)-5-amino-4-imidazolecarboxylate (R07405, EC 5.4.99.18). Catalysed by 5-(carboxyamino)imidazole ribonucleotide mutase: purE (FSB75_01105).
Step 8: 1-(5-Phospho-D-ribosyl)-5-amino-4-imidazolecarboxylate <=> 1-(5'-Phosphoribosyl)-5-amino-4-(N-succinocarboxamide)-imidazole. ATP + 1-(5-Phospho-D-ribosyl)-5-amino-4-imidazolecarboxylate + L-Aspartate <=> ADP + Orthophosphate + 1-(5'-Phosphoribosyl)-5-amino-4-(N-succinocarboxamide)-imidazole (R04591, EC 6.3.2.6). Catalysed by phosphoribosylaminoimidazole-succinocarboxamide synthase: FSB75_04050.
Step 9: 1-(5'-Phosphoribosyl)-5-amino-4-(N-succinocarboxamide)-imidazole <=> 1-(5'-Phosphoribosyl)-5-amino-4-imidazolecarboxamide. 1-(5'-Phosphoribosyl)-5-amino-4-(N-succinocarboxamide)-imidazole <=> Fumarate + 1-(5'-Phosphoribosyl)-5-amino-4-imidazolecarboxamide (R04559, EC 4.3.2.2). Catalysed by adenylosuccinate lyase: purB (FSB75_02185).
Step 10: 1-(5'-Phosphoribosyl)-5-amino-4-imidazolecarboxamide => 1-(5'-Phosphoribosyl)-5-formamido-4-imidazolecarboxamide. 10-Formyltetrahydrofolate + 1-(5'-Phosphoribosyl)-5-amino-4-imidazolecarboxamide <=> Tetrahydrofolate + 1-(5'-Phosphoribosyl)-5-formamido-4-imidazolecarboxamide (R04560, EC 2.1.2.3). Catalysed by phosphoribosylaminoimidazolecarboxamide formyltransferase / IMP cyclohydrolase: purH (FSB75_15285).
Step 11: 1-(5'-Phosphoribosyl)-5-formamido-4-imidazolecarboxamide <=> IMP. IMP + H2O <=> 1-(5'-Phosphoribosyl)-5-formamido-4-imidazolecarboxamide (R01127, EC 3.5.4.10). Catalysed by phosphoribosylaminoimidazolecarboxamide formyltransferase / IMP cyclohydrolase: purH.

Guanine ribonucleotide biosynthesis, IMP => GDP,GTP (module M00050, complete in this genome):
Step 1: IMP => Xanthosine 5'-phosphate. IMP + NAD+ + H2O <=> Xanthosine 5'-phosphate + NADH + H+ (R01130, EC 1.1.1.205). Catalysed by IMP dehydrogenase: guaB (FSB75_13550).
Step 2: Xanthosine 5'-phosphate => GMP. ATP + Xanthosine 5'-phosphate + Ammonia <=> AMP + Diphosphate + GMP (R01230, EC 6.3.5.2). Catalysed by GMP synthase (glutamine-hydrolysing): guaA (FSB75_19840). Alternatively: ATP + Xanthosine 5'-phosphate + L-Glutamine + H2O <=> AMP + Diphosphate + GMP + L-Glutamate (R01231, EC 6.3.5.2). Catalysed by GMP synthase (glutamine-hydrolysing): guaA.
Step 3: GMP <=> GDP. ATP + GMP <=> ADP + GDP (R00332, EC 2.7.4.8). Catalysed by guanylate kinase: FSB75_14045.
Step 4: GDP <=> GTP. ATP + GDP <=> ADP + GTP (R00330, EC 2.7.4.6). Catalysed by nucleoside-diphosphate kinase: FSB75_04205.

Adenine ribonucleotide biosynthesis, IMP => ADP,ATP (module M00049, complete in this genome):
Step 1: IMP => N6-(1,2-Dicarboxyethyl)-AMP. GTP + IMP + L-Aspartate <=> GDP + Orthophosphate + N6-(1,2-Dicarboxyethyl)-AMP (R01135, EC 6.3.4.4). Catalysed by adenylosuccinate synthase: FSB75_12155, FSB75_19980.
Step 2: N6-(1,2-Dicarboxyethyl)-AMP => AMP. N6-(1,2-Dicarboxyethyl)-AMP <=> Fumarate + AMP (R01083, EC 4.3.2.2). Catalysed by adenylosuccinate lyase: purB.
Step 3: AMP <=> ADP. ATP + AMP <=> 2 ADP (R00127, EC 2.7.4.3). Catalysed by adenylate kinase: FSB75_17245.
Step 4: ADP <=> ATP. ATP + NDP <=> ADP + Nucleoside triphosphate (R00331, EC 2.7.4.6). Catalysed by nucleoside-diphosphate kinase: FSB75_04205.

Guanine ribonucleotide degradation, GMP => Urate (module M00959, complete in this genome):
Step 1: GMP => Guanosine. GMP + H2O <=> Guanosine + Orthophosphate (R01227, EC 3.1.3.5). Catalysed by 5'-nucleotidase: FSB75_19155; 5'/3'-nucleotidase: surE (FSB75_11330), surE (FSB75_15585).
Step 2: Guanosine <=> Guanine. Guanosine + Orthophosphate <=> Guanine + alpha-D-Ribose 1-phosphate (R02147, EC 2.4.2.1). Catalysed by purine-nucleoside phosphorylase: FSB75_20255.
Step 3: Guanine => Xanthine. Guanine + H2O <=> Xanthine + Ammonia (R01676, EC 3.5.4.3). Catalysed by guanine deaminase: FSB75_08445.
Step 4: Xanthine => Urate. Xanthine + NAD+ + H2O <=> Urate + NADH + H+ (R02103, EC 1.17.1.4). Catalysed by xanthine dehydrogenase YagR molybdenum-binding subunit: FSB75_14665; xanthine dehydrogenase YagS FAD-binding subunit: FSB75_14670; xanthine dehydrogenase small subunit: FSB75_19555; xanthine dehydrogenase large subunit: FSB75_19565; xanthine dehydrogenase YagT iron-sulfur-binding subunit: FSB75_14675.

Purine degradation, xanthine => urea (module M00546, partly present):
Step 1: Xanthine => Urate. Reaction R02103 (FSB75_14665, FSB75_14670, FSB75_19555, FSB75_19565, FSB75_14675), as in step 4 of module M00959.
Step 2: Urate => 5-Hydroxyisourate. Reaction R02106 or R09514. No gene is listed for this step.
Step 3: 5-Hydroxyisourate => 5-Hydroxy-2-oxo-4-ureido-2,5-dihydro-1H-imidazole-5-carboxylate. 5-Hydroxyisourate + H2O <=> 5-Hydroxy-2-oxo-4-ureido-2,5-dihydro-1H-imidazole-5-carboxylate (R06601, EC 3.5.2.17). Catalysed by 5-hydroxyisourate hydrolase: uraH (FSB75_19530).
Step 4: 5-Hydroxy-2-oxo-4-ureido-2,5-dihydro-1H-imidazole-5-carboxylate => (S)-Allantoin. 5-Hydroxy-2-oxo-4-ureido-2,5-dihydro-1H-imidazole-5-carboxylate <=> (S)-Allantoin + CO2 (R06604, EC 4.1.1.97). Catalysed by 2-oxo-4-hydroxy-4-carboxy-5-ureidoimidazoline decarboxylase: uraD (FSB75_19535).
Step 5: (S)-Allantoin <=> Allantoate. (S)-Allantoin + H2O <=> Allantoate (R02425, EC 3.5.2.5). Catalysed by allantoinase: allB (FSB75_19545).
Step 6: Allantoate <=> Urea. Allantoate + H2O <=> (S)-Ureidoglycolate + Urea (R02422, EC 3.5.3.4). Catalysed by allantoicase: alc (FSB75_19540).

Adenine ribonucleotide degradation, AMP => Urate (module M00958, partly present):
Step 1: AMP => IMP. Reaction R00181. No gene is listed for this step.
Step 2: IMP => Inosine. IMP + H2O <=> Inosine + Orthophosphate (R01126, EC 3.1.3.5). Catalysed by 5'-nucleotidase: FSB75_19155; 5'/3'-nucleotidase: surE.
Step 3: From the substrate of step 1: AMP => Adenosine. AMP + H2O <=> Adenosine + Orthophosphate (R00183, EC 3.1.3.5). Catalysed by 5'-nucleotidase: FSB75_19155; 5'/3'-nucleotidase: surE.
Step 4: Adenosine => Inosine. Reaction R01560. No gene is listed for this step.
Step 5: Inosine <=> Hypoxanthine. Inosine + Orthophosphate <=> Hypoxanthine + alpha-D-Ribose 1-phosphate (R01863, EC 2.4.2.1). Catalysed by purine-nucleoside phosphorylase: FSB75_20255.
Step 6: Hypoxanthine => Xanthine. Hypoxanthine + NAD+ + H2O <=> Xanthine + NADH + H+ (R01768, EC 1.17.1.4). Catalysed by xanthine dehydrogenase YagR molybdenum-binding subunit: FSB75_14665; xanthine dehydrogenase YagS FAD-binding subunit: FSB75_14670; xanthine dehydrogenase small subunit: FSB75_19555; xanthine dehydrogenase large subunit: FSB75_19565; xanthine dehydrogenase YagT iron-sulfur-binding subunit: FSB75_14675.
Step 7: Xanthine => Urate. Reaction R02103 (FSB75_14665, FSB75_14670, FSB75_19555, FSB75_19565, FSB75_14675), as in step 4 of module M00959.

Deoxyribonucleotide biosynthesis, ADP/GDP/CDP/UDP => dATP/dGTP/dCTP/dUTP (module M00053, partly present):
Step 1: ADP => dADP. dADP + Thioredoxin disulfide + H2O <=> Thioredoxin + ADP (R02017, EC 1.17.4.1). Catalysed by ribonucleoside-diphosphate reductase alpha chain: FSB75_09485.
Step 2: dADP <=> dATP. ATP + dADP <=> ADP + dATP (R01137, EC 2.7.4.6). Catalysed by nucleoside-diphosphate kinase: FSB75_04205.
Step 3: New starting compound: GDP => dGDP. dGDP + Thioredoxin disulfide + H2O <=> GDP + Thioredoxin (R02019, EC 1.17.4.1). Catalysed by ribonucleoside-diphosphate reductase alpha chain: FSB75_09485.
Step 4: dGDP <=> dGTP. ATP + dGDP <=> ADP + dGTP (R01857, EC 2.7.4.6). Catalysed by nucleoside-diphosphate kinase: FSB75_04205.
Step 5: New starting compound: CDP => dCDP. dCDP + Thioredoxin disulfide + H2O <=> Thioredoxin + CDP (R02024, EC 1.17.4.1). Catalysed by ribonucleoside-diphosphate reductase alpha chain: FSB75_09485.
Step 6: dCDP => dCTP. ATP + dCDP <=> ADP + dCTP (R02326, EC 2.7.4.6). Catalysed by nucleoside-diphosphate kinase: FSB75_04205.
Step 7: New starting compound: UDP => dUDP. dUDP + Thioredoxin disulfide + H2O <=> Thioredoxin + UDP (R02018, EC 1.17.4.1). Catalysed by ribonucleoside-diphosphate reductase alpha chain: FSB75_09485.
Step 8: dUDP => dUTP. ATP + dUDP <=> ADP + dUTP (R02331, EC 2.7.4.6). Catalysed by nucleoside-diphosphate kinase: FSB75_04205.

Further reactions:
- D-Ribose 5-phosphate => 5-Phospho-alpha-D-ribose 1-diphosphate. ATP + D-Ribose 5-phosphate <=> AMP + 5-Phospho-alpha-D-ribose 1-diphosphate (R01049, EC 2.7.6.1). Catalysed by ribose-phosphate pyrophosphokinase: FSB75_13460.
- AMP => Adenine. AMP + H2O <=> Adenine + D-Ribose 5-phosphate (R00182, EC 3.2.2.4). Catalysed by AMP nucleosidase: FSB75_05455.
- Adenine => Hypoxanthine. Adenine + H2O <=> Hypoxanthine + Ammonia (R01244, EC 3.5.4.2). Catalysed by adenine deaminase: ade (FSB75_19925).
- Hypoxanthine => IMP. IMP + Diphosphate <=> Hypoxanthine + 5-Phospho-alpha-D-ribose 1-diphosphate (R01132, EC 2.4.2.8). Catalysed by hypoxanthine phosphoribosyltransferase: hpt (FSB75_11610).
- Adenine <=> Deoxyadenosine. Deoxyadenosine + Orthophosphate <=> Adenine + 2-Deoxy-D-ribose 1-phosphate (R02557, EC 2.4.2.1). Catalysed by purine-nucleoside phosphorylase: FSB75_20255.
- Deoxyadenosine => dAMP. ATP + Deoxyadenosine <=> ADP + dAMP (R02089, EC 2.7.1.76). Catalysed by deoxyadenosine/deoxycytidine kinase: FSB75_06550.
- dAMP <=> dADP. ATP + dAMP <=> ADP + dADP (R01547, EC 2.7.4.3). Catalysed by adenylate kinase: FSB75_17245.
- dAMP <=> Deoxyadenosine. dAMP + H2O <=> Deoxyadenosine + Orthophosphate (R02088, EC 3.1.3.5). Catalysed by 5'-nucleotidase: FSB75_19155; 5'/3'-nucleotidase: surE.
- Deoxyinosine <=> Hypoxanthine. Deoxyinosine + Orthophosphate <=> Hypoxanthine + 2-Deoxy-D-ribose 1-phosphate (R02748, EC 2.4.2.1). Catalysed by purine-nucleoside phosphorylase: FSB75_20255.
- Adenosine <=> Adenine. Adenosine + Orthophosphate <=> Adenine + alpha-D-Ribose 1-phosphate (R01561, EC 2.4.2.1). Catalysed by purine-nucleoside phosphorylase: FSB75_20255.
- Xanthine => Xanthosine 5'-phosphate. Xanthosine 5'-phosphate + Diphosphate <=> Xanthine + 5-Phospho-alpha-D-ribose 1-diphosphate (R02142, EC 2.4.2.8). Catalysed by hypoxanthine phosphoribosyltransferase: hpt.
- Xanthosine 5'-phosphate => Xanthosine. Xanthosine 5'-phosphate + H2O <=> Xanthosine + Orthophosphate (R02719, EC 3.1.3.5). Catalysed by 5'-nucleotidase: FSB75_19155; 5'/3'-nucleotidase: surE.
- Xanthosine <=> Xanthine. Xanthosine + Orthophosphate <=> Xanthine + alpha-D-Ribose 1-phosphate (R02297, EC 2.4.2.1). Catalysed by purine-nucleoside phosphorylase: FSB75_20255.
- Urea => HCO3- + Ammonia. Urea + 2 H2O <=> HCO3- + 2 Ammonia (R13420, EC 3.5.1.5). Catalysed by urease subunit alpha: ureC (FSB75_00790); urease subunit beta: ureB (FSB75_00785); urease subunit gamma: ureA (FSB75_00780).
- Guanine => GMP. GMP + Diphosphate <=> Guanine + 5-Phospho-alpha-D-ribose 1-diphosphate (R01229, EC 2.4.2.8). Catalysed by hypoxanthine phosphoribosyltransferase: hpt.
- dGTP => dGMP. dGTP + H2O <=> dGMP + Diphosphate (R01855, EC 3.6.1.-). Catalysed by XTP/dITP diphosphohydrolase: rdgB (FSB75_08890).
- dGMP <=> Deoxyguanosine. dGMP + H2O <=> Deoxyguanosine + Orthophosphate (R01968, EC 3.1.3.5). Catalysed by 5'-nucleotidase: FSB75_19155; 5'/3'-nucleotidase: surE.
- dGMP <=> dGDP. ATP + dGMP <=> ADP + dGDP (R02090, EC 2.7.4.8). Catalysed by guanylate kinase: FSB75_14045.
- N6-Succino-2-amino-2'-deoxyadenylate => dZMP. N6-Succino-2-amino-2'-deoxyadenylate <=> dZMP + Fumarate (R12851, EC 4.3.2.2). Catalysed by adenylosuccinate lyase: purB.
- dZMP => dZDP. dZMP + ATP <=> dZDP + ADP (R12852, EC 2.7.4.8). Catalysed by guanylate kinase: FSB75_14045.
- dZDP => dZTP. dZDP + ATP <=> dZTP + ADP (R12853, EC 2.7.4.6). Catalysed by nucleoside-diphosphate kinase: FSB75_04205.
- Deoxyguanosine <=> Guanine. Deoxyguanosine + Orthophosphate <=> Guanine + 2-Deoxy-D-ribose 1-phosphate (R01969, EC 2.4.2.1). Catalysed by purine-nucleoside phosphorylase: FSB75_20255.
- GTP => Guanosine 3'-diphosphate 5'-triphosphate. ATP + GTP <=> AMP + Guanosine 3'-diphosphate 5'-triphosphate (R00429, EC 2.7.6.5). Catalysed by GTP diphosphokinase / guanosine-3',5'-bis(diphosphate) 3'-diphosphatase: FSB75_05520.
- Guanosine 3'-diphosphate 5'-triphosphate <=> Guanosine 3',5'-bis(diphosphate). Guanosine 3'-diphosphate 5'-triphosphate + H2O <=> Guanosine 3',5'-bis(diphosphate) + Orthophosphate (R03409, EC 3.6.1.11, 3.6.1.40). Catalysed by exopolyphosphatase / guanosine-5'-triphosphate,3'-diphosphate pyrophosphatase: FSB75_03285.
- Guanosine 3',5'-bis(diphosphate) <=> GDP. Guanosine 3',5'-bis(diphosphate) + H2O <=> GDP + Diphosphate (R00336, EC 3.1.7.2). Catalysed by GTP diphosphokinase / guanosine-3',5'-bis(diphosphate) 3'-diphosphatase: FSB75_05520.
- IDP <=> ITP. ATP + IDP <=> ADP + ITP (R00722, EC 2.7.4.6). Catalysed by nucleoside-diphosphate kinase: FSB75_04205.
- ITP => IMP. ITP + H2O <=> IMP + Diphosphate (R00720, EC 3.6.1.66). Catalysed by XTP/dITP diphosphohydrolase: rdgB.
- ADP-ribose => D-Ribose 5-phosphate. ADP-ribose + H2O <=> AMP + D-Ribose 5-phosphate (R01054, EC 3.6.1.13, 3.6.1.-). Catalysed by ADP-ribose diphosphatase: FSB75_03460.
- alpha-D-Ribose 1-phosphate <=> D-Ribose 5-phosphate (R01057, EC 5.4.2.2). Catalysed by phosphoglucomutase: FSB75_02470.
- XTP => Xanthosine 5'-phosphate. XTP + H2O <=> Xanthosine 5'-phosphate + Diphosphate (R02720, EC 3.6.1.66). Catalysed by XTP/dITP diphosphohydrolase: rdgB.
- dIDP <=> dITP. ATP + dIDP <=> ADP + dITP (R03530, EC 2.7.4.6). Catalysed by nucleoside-diphosphate kinase: FSB75_04205.
- dITP => 2'-Deoxyinosine 5'-phosphate. dITP + H2O <=> 2'-Deoxyinosine 5'-phosphate + Diphosphate (R03531, EC 3.6.1.66). Catalysed by XTP/dITP diphosphohydrolase: rdgB.
- 3'-AMP => Adenosine. 3'-AMP + H2O <=> Adenosine + Orthophosphate (R01562, EC 3.1.3.6). Catalysed by 5'/3'-nucleotidase: surE.
- Guanosine 3'-phosphate => Guanosine. Guanosine 3'-phosphate + H2O <=> Guanosine + Orthophosphate (R02148, EC 3.1.3.6). Catalysed by 5'/3'-nucleotidase: surE.
- Sulfate => Adenylyl sulfate. ATP + Sulfate <=> Diphosphate + Adenylyl sulfate (R00529, EC 2.7.7.4). Catalysed by sulfate adenylyltransferase subunit 1: FSB75_08320; sulfate adenylyltransferase subunit 2: cysD (FSB75_08325).

Modules complete in this genome:
- De novo purine biosynthesis, PRPP + glutamine => IMP (M00048)
- Adenine ribonucleotide biosynthesis, IMP => ADP,ATP (M00049)
- Guanine ribonucleotide biosynthesis, IMP => GDP,GTP (M00050)
- PRPP biosynthesis, ribose-5P => PRPP (M00005)
- Guanine ribonucleotide degradation, GMP => Urate (M00959)
